CTP biosynthesis via salvage pathway in Elizabethkingia occulta

Class: Pyrimidine metabolism. Proteins placed by automatic annotation (unreviewed entries).

Sub-pathway: CTP from cytidine
Step 1 of 3: uridine/cytidine kinase (EC 2.7.1.48). Genes: BAZ10_13275 (A0A1T3MU59)
  uridine + ATP = UMP + ADP + H(+) [RHEA:16825]
  cytidine + ATP = CMP + ADP + H(+) [RHEA:24674]
